Organism: Ananas comosus
Source: MapMan bin assignment (PLAZA 5.0)

Genes assigned to this bin (2):
- Aco012789
- Aco029133

MapMan bin: Cell cycle organisation > mitosis and meiosis > meiotic recombination > meiotic double strand break processing > regulatory protein for RAD50 nuclear import (PHS1)
Identifier: 13.3.5.3.2
Parent bin: Cell cycle organisation > mitosis and meiosis > meiotic recombination > meiotic double strand break processing
